One subsystem of 701042.4 (emmamglass/ProbioticsAndWomensHealth), a genome-scale metabolic model of Mycobacterium marseillense: 46 reactions and 63 genes.
The model file names no subsystems; reactions are grouped by the subsystem or pathway that their identifiers have in BiGG, VMH, KEGG or MetaCyc, so a group may be only a fragment of its pathway.
Identifiers like dsl:Dacsa_3298 are KEGG genes, often of other species, which seem to stand in for this genome's matching genes.

1. 3-Hydroxypropionate:Nadp+ Oxidoreductase, EC 1.1.1.-, 1.1.1.298
   Hydracrylic acid + NADP ⇌ 3-Oxopropanoate + NADPH + H+  (cytosol)
   Genes: dsl:Dacsa_3298 or gbm:Gbem_2261 or bfg:BF638R_1671 or afd:Alfi_1752 or pagr:E2H98_06875

2. 5-Methylcytosine aminohydrolase, EC 3.5.4.1
   5-Methylcytosine + H2O + H+ ⇌ Thymine + NH3  (cytosol)
   Genes: mmal:CKJ54_09705 or sfa:Sfla_2548

3. Thymidine:Phosphate Deoxy-Alpha-D-Ribosyltransferase, EC 2.4.2.2, 2.4.2.4
   Thymidine + Phosphate ⇌ deoxyribose-1-phosphate + Thymine  (cytosol)
   Genes: mmal:CKJ54_19880

4. deoxyuridine:orthophosphate 2-deoxy-D-ribosyltransferase, EC 2.4.2.1, 2.4.2.23, 2.4.2.3
   Phosphate + Deoxyuridine ⇌ Uracil + deoxyribose-1-phosphate  (cytosol)
   Genes: mmal:CKJ54_19880 or mmal:CKJ54_19820

5. Uracil,Fmnh2:Oxygen Oxidoreductase (Uracil Hydroxylating, Ring-Opening), EC 1.14.99.46
   Uracil + O2 + FMNH2 → (2Z)-3-(carbamoylamino)prop-2-eneperoxoic acid + FMN  (cytosol)
   Genes: xyk:GT347_11520 or psea:WY02_01035 or yew:CH47_1382

6. (Z)-3-ureidoacrylate-peracid amidohydrolase, EC 3.5.1.-, 3.5.1.110
   H2O + (2Z)-3-(carbamoylamino)prop-2-eneperoxoic acid ⇌ (2Z)-3-aminoprop-2-eneperoxoic acid + H+ + Carbamate  (cytosol)
   Genes: mit:OCO_03210 or cai:Caci_8742

7. UMP diphosphorylase, EC 2.4.2.9
   Uracil + PRPP → PPi + H+ + UMP  (cytosol)
   Genes: mmal:CKJ54_19830 or mmal:CKJ54_15080

8. Ump Kinase, EC 2.7.4.14, 2.7.4.22, 2.7.4.4
   ATP + H+ + UMP ⇌ ADP + UDP  (cytosol)
   Genes: mmal:CKJ54_13290 or mit:OCO_35620

9. Rxnqt-4150, EC 3.1.3.5
   H2O + UMP → Phosphate + Uridine  (cytosol)
   Genes: bana:BARAN1_0251

10. Cytidine Deaminase, EC 3.5.4.5
   Cytidine + H2O + H+ ⇌ Uridine + NH3  (cytosol)
   Genes: mmal:CKJ54_19885 or dau:Daud_2046

11. Cytosine aminohydrolase, EC 3.5.4.1
   Cytosine + H2O + H+ → NH3 + Uracil  (cytosol)
   Genes: mmal:CKJ54_09705 or sfa:Sfla_2548

12. OPRT, EC 2.4.2.10
   Orotidylic acid + PPi + H+ ⇌ Orotate + PRPP  (cytosol)
   Genes: mmal:CKJ54_22355

13. (S)-dihydroorotate:quinone oxidoreductase, EC 1.3.5.2
   S-Dihydroorotate + Chinone ⇌ Orotate + Quinol  (cytosol)
   Genes: mmal:CKJ54_10645

14. CARBPSYN-RXN, EC 6.3.5.5
   H2O + 2 ATP + L-Glutamine + H2CO3 → 2 ADP + Phosphate + L-Glutamate + 2 H+ + Carbamoylphosphate  (cytosol)
   Genes: fsy:FsymDg_3316 or mmal:CKJ54_15060 or haxi:HAALTHF_04080n or mmal:CKJ54_15055

15. ASPCARBTRANS-RXN, EC 2.1.3.2
   L-Aspartate + Carbamoylphosphate → N-Carbamoyl-L-aspartate + Phosphate + H+  (cytosol)
   Genes: mmal:CKJ54_15075

16. Dihydroorotase, EC 3.5.2.3
   H+ + N-Carbamoyl-L-aspartate ⇌ S-Dihydroorotate + H2O  (cytosol)
   Genes: mmal:CKJ54_15070 or halq:Hrr1229_012040

17. P1,P4-Bis(5'-Uridyl)-Tetraphosphate Uridylohydrolase, EC 3.6.1.17
   UppppU + H2O → UTP + H+ + UMP  (cytosol)
   Genes: tth:TT_C1859 or let:O77CONTIG1_03305

18. CTP aminohydrolase, EC 3.5.4.13
   H2O + CTP + H+ ⇌ NH3 + UTP  (cytosol)
   Genes: mmal:CKJ54_22510

19. CTP synthase, EC 6.3.4.2
   H2O + ATP + L-Glutamine + UTP → ADP + Phosphate + L-Glutamate + CTP + 2 H+  (cytosol)
   Genes: mmal:CKJ54_13330 or hhm:BN341_18130

20. ATP:CDP phosphotransferase, EC 2.7.4.6
   ATP + CDP ⇌ ADP + CTP  (cytosol)
   Genes: mmal:CKJ54_07675

21. Utp:Ammonia Ligase (Adp-Forming), EC 6.3.4.2
   ATP + NH3 + UTP → ADP + Phosphate + CTP + 2 H+  (cytosol)
   Genes: mmal:CKJ54_13330 or hhm:BN341_18130

22. ATP:UDP phosphotransferase, EC 2.7.4.6
   ATP + UDP ⇌ ADP + UTP  (cytosol)
   Genes: mmal:CKJ54_07675

23. Ureidoacrylate Amidohydrolase, EC 3.5.1.110
   (2Z)-3-(carbamoylamino)prop-2-enoate + H2O → (2Z)-3-aminoprop-2-enoate + H+ + Carbamate  (cytosol)
   Genes: mit:OCO_03210 or cai:Caci_8742

24. Cytidylate Kinase, EC 2.7.4.14, 2.7.4.25
   ATP + CMP + H+ ⇌ ADP + CDP  (cytosol)
   Genes: mmal:CKJ54_13290

25. 2'-Deoxycytidine diphosphate:oxidized-thioredoxin 2'-oxidoreductase, EC 1.17.4.1
   CDP + trdrd ⇌ dCDP + H2O + trdox  (cytosol)
   Genes: mmal:CKJ54_23110 or mmal:CKJ54_21835 or mmal:CKJ54_17800 or mmal:CKJ54_17755 or pzi:CWO85_01355 or mkr:MKOR_38700

26. Cytidylate Kinase, EC 2.7.4.14, 2.7.4.25
   dCMP + ATP + H+ ⇌ ADP + dCDP  (cytosol)
   Genes: mmal:CKJ54_13290

27. Dcdp Phosphotransferase, EC 2.7.4.6
   ATP + dCDP ⇌ ADP + dCTP  (cytosol)
   Genes: mmal:CKJ54_07675

28. Dctp Deaminase, EC 3.5.4.13
   dCTP + H2O + H+ ⇌ NH3 + dUTP  (cytosol)
   Genes: mmal:CKJ54_22510

29. Dutp Pyrophosphatase, EC 3.6.1.19, 3.6.1.23
   dUTP + H2O → dUMP + PPi + 2 H+  (cytosol)
   Genes: mmal:CKJ54_05175 or gct:GC56T3_0826 or mmal:CKJ54_15985 or mmal:CKJ54_06860

30. 5,10-Methylenetetrahydrofolate:dUMP C-methyltransferase, EC 2.1.1.45
   5-10-Methylenetetrahydrofolate + dUMP → dTMP + Dihydrofolate  (cytosol)
   Genes: mmal:CKJ54_16290

31. Thymidylate Kinase, EC 2.7.4.12, 2.7.4.13, 2.7.4.9
   ATP + H+ + dTMP ⇌ ADP + dTDP  (cytosol)
   Genes: mmal:CKJ54_19400 or ace:Acel_1971

32. Dtdp Phosphotransferase, EC 2.7.4.6
   ATP + dTDP ⇌ ADP + TTP  (cytosol)
   Genes: mmal:CKJ54_07675

33. 5,10-Methylenetetrahydrofolate,Nadph:Dump C-Methyltransferase, EC 2.1.1.148
   5-10-Methylenetetrahydrofolate + dUMP + FADH2 ⇌ FAD + Tetrahydrofolate + dTMP  (cytosol)
   Genes: mmal:CKJ54_16260

34. 5'-nucleotidase (dTMP), EC 3.1.3.35, 3.1.3.5
   H2O + dTMP → Phosphate + Thymidine  (cytosol)
   Genes: bana:BARAN1_0251

35. ATP:dUMP phosphotransferase, EC 2.7.4.4, 2.7.4.9
   ATP + H+ + dUMP ⇌ ADP + dUDP  (cytosol)
   Genes: mmal:CKJ54_19400 or ace:Acel_1971

36. 2'-Deoxyuridine 5'-diphosphate:oxidized-thioredoxin, EC 1.17.4.1
   UDP + trdrd ⇌ dUDP + H2O + trdox  (cytosol)
   Genes: mmal:CKJ54_23110 or mmal:CKJ54_21835 or mmal:CKJ54_17800 or mmal:CKJ54_17755 or pzi:CWO85_01355 or mkr:MKOR_38700

37. Dudp Phosphotransferase, EC 2.7.4.6
   ATP + dUDP ⇌ ADP + dUTP  (cytosol)
   Genes: mmal:CKJ54_07675

38. Thioredoxin Reductase (Nadph), EC 1.6.4.5, 1.8.1.9
   trdox + NADPH + H+ ⇌ trdrd + NADP  (cytosol)
   Genes: mia:OCU_31490 or myn:MyAD_13165 or mmal:CKJ54_09395 or mmal:CKJ54_14710 or moc:BB934_21815 or gom:D7316_02706 or mmal:CKJ54_24630 or mmal:CKJ54_20475 or nad:NCTC11293_04798 or cyj:Cyan7822_1813 or cmr:Cycma_1744

39. 5'-Nucleotidase (Dump), EC 3.1.3.5
   H2O + dUMP → Phosphate + Deoxyuridine  (cytosol)
   Genes: bana:BARAN1_0251

40. Deoxycytidine aminohydrolase, EC 3.5.4.14, 3.5.4.5
   Deoxycytidine + H2O + H+ ⇌ Deoxyuridine + NH3  (cytosol)
   Genes: mmal:CKJ54_19885 or dau:Daud_2046

41. ODCase, EC 4.1.1.23
   H+ + Orotidylic acid → CO2 + UMP  (cytosol)
   Genes: mmal:CKJ54_15050

42. Atp:2'-Deoxy-5-Hydroxymethylcytidine-5'-Diphosphate Phosphotransferase, EC 2.7.4.6
   2'-Deoxy-5-hydroxymethylcytidine-5'-diphosphate + ATP ⇌ 2'-Deoxy-5-hydroxymethylcytidine-5'-triphosphate + ADP  (cytosol)
   Genes: mmal:CKJ54_07675

43. Beta-ureidopropionase, EC 3.5.1.6
   3-Ureidopropanoate + H2O + 2 H+ → CO2 + NH3 + beta-Alanine  (cytosol)
   Genes: six:BSY16_6278

44. 3-Ureidoisobutyrate amidohydrolase, EC 3.5.1.6
   3-Ureidoisobutyrate + H2O + 2 H+ → CO2 + NH3 + L-3-Amino-isobutyrate  (cytosol)
   Genes: six:BSY16_6278

45. 5'-Nucleotidase (Dcmp), EC 3.1.3.-, 3.1.3.5
   H2O + dCMP → Phosphate + Deoxycytidine  (cytosol)
   Genes: bana:BARAN1_0251

46. Cytidine-5'-Monophosphate Phosphohydrolase, EC 3.1.3.5, 3.1.3.91
   H2O + CMP → Phosphate + Cytidine  (cytosol)
   Genes: bana:BARAN1_0251

Subsystem: Pyrimidine metabolism